Glyoxylate and dicarboxylate metabolism in Bacillus okuhidensis DSM 13666
Subsystem of EMBL GEMs Bacillus okuhidensis DSM 13666, a genome-scale metabolic model of Bacillus okuhidensis DSM 13666. It holds 3 reactions and 8 genes.
The model file names no subsystems; reactions are grouped by the subsystem or pathway that their identifiers have in BiGG, VMH, KEGG or MetaCyc, so a group may be only a fragment of its pathway.

1. Glycolate oxidase, EC 1.1.3.15
   Glycolate + O2 -> Glyoxylate + Hydrogen peroxide  (cytosol)
   Genes: WP_053430812.1 or (FED51_RS11030 and FED51_RS11025 and FED51_RS11020)

2. Glyoxylate oxidase
   Glyoxylate + H2O + Nicotinamide adenine dinucleotide -> 2 H+ + Nicotinamide adenine dinucleotide - reduced + Oxalate  (cytosol)
   Genes: WP_053431792.1 or FED51_RS03065 or adh

3. Glycine oxidase, EC 1.4.3.19, 1.4.3.3
   Glycine + H2O + O2 -> Glyoxylate + Hydrogen peroxide + Ammonium  (cytosol)
   Genes: WP_083445624.1

Genes: WP_053431792.1, FED51_RS03065, adh, WP_053430812.1, FED51_RS11030, FED51_RS11025, FED51_RS11020, WP_083445624.1